NAD Metabolism in Sphingomonas hankookensis CN3
Subsystem of EMBL GEMs Sphingomonas hankookensis CN3, a genome-scale metabolic model of Sphingomonas hankookensis CN3. It holds 4 reactions and 2 genes.
The model file names no subsystems; reactions are grouped by the subsystem or pathway that their identifiers have in BiGG, VMH, KEGG or MetaCyc, so a group may be only a fragment of its pathway.

reaction | equation | compartment | EC | gene rule | PMID
Nicotinate-mononucleotide adenylyltransferase | ATP + Deamino-NAD+ + L-Glutamine + H2O -> AMP + L-Glutamate + H+ + NAD+ + Diphosphate | cytosol | 6.3.5.1 | WP_066689774.1 | -
Nicotinamide ribonucleotide phosphohydrolase | H2O + NMN -> Phosphate + N Ribosylnicotinamide C11H15N2O5 | cytosol | 3.1.3.5 | WP_066692220.1 | -
Nicotinate D-ribonucleotide synthase (ATP) | ATP + Nicotinate D-ribonucleoside -> ADP + H+ + Nicotinate D-ribonucleotide | cytosol | 2.7.1.173 | WP_066692220.1 | -
5'-nucleotidase | H2O + Nicotinate D-ribonucleotide -> Phosphate + Nicotinate D-ribonucleoside | cytosol | 3.1.3.5 | - | -